Arginine and proline metabolism in Pseudoalteromonas byunsanensis JCM 12483
Subsystem of EMBL GEMs Pseudoalteromonas byunsanensis JCM 12483, a genome-scale metabolic model of Pseudoalteromonas byunsanensis JCM 12483. It holds 40 reactions and 43 genes.
The model file names no subsystems; reactions are grouped by the subsystem or pathway that their identifiers have in BiGG, VMH, KEGG or MetaCyc, so a group may be only a fragment of its pathway.

- N2-Acetyl-L-ornithine + H2O → Acetate + Ornithine in the cytosol. Acetylornithine deacetylase (EC 3.5.1.16), encoded by WP_070991049.1.
- Carbamoyl phosphate + Ornithine ⇌ L-Citrulline + H+ + Phosphate in the cytosol. Ornithine carbamoyltransferase (EC 2.1.3.3), encoded by WP_070991046.1.
- L-Aspartate + ATP + L-Citrulline → AMP + N(omega)-(L-Arginino)succinate + H+ + Diphosphate in the cytosol. Argininosuccinate synthase (EC 6.3.4.5), encoded by WP_070991044.1 or WP_070991045.1.
- N(omega)-(L-Arginino)succinate ⇌ L-Arginine + Fumarate in the cytosol. Argininosuccinate lyase (EC 4.3.2.1), encoded by WP_070991044.1.
- L-Arginine + H+ → Agmatine + CO2 in the cytosol. Arginine decarboxylase (EC 4.1.1.19), encoded by WP_070992659.1 or WP_070993177.1.
- Agmatine + H2O → Putrescine + Urea in the cytosol. Agmatinase (EC 3.5.3.11), encoded by WP_070992905.1 or WP_070993176.1.
- 2-Oxoglutarate + Putrescine → 4-Aminobutanal + L-Glutamate in the cytosol. Putrescine Transaminase (EC 2.6.1.82), no gene assigned.
- 4-Aminobutanal + H2O + NAD+ → 4-Aminobutanoate + 2 H+ + NADH in the cytosol. Aminobutyraldehyde dehydrogenase (EC 1.2.1.3), encoded by WP_070990735.1.
- 4-Aminobutanoate + 2-Oxoglutarate → L-Glutamate + Succinic semialdehyde in the cytosol. 4-aminobutyrate transaminase (EC 2.6.1.19), no gene assigned.
- Acetyl-CoA + L-Glutamate → N-Acetyl-L-glutamate + CoA + H+ in the cytosol. N-acetylglutamate synthase (EC 2.3.1.1), no gene assigned.
- N-Acetyl-L-glutamate + ATP → N-Acetyl-L-glutamyl 5-phosphate + ADP in the cytosol. Acetylglutamate kinase (EC 2.7.2.8), encoded by WP_070991047.1.
- N-Acetyl-L-glutamate 5-semialdehyde + NADP+ + Phosphate ⇌ N-Acetyl-L-glutamyl 5-phosphate + H+ + NADPH in the cytosol. N-acetyl-g-glutamyl-phosphate reductase (EC 1.2.1.38), encoded by WP_070991048.1 or WP_070991874.1.
- N2-Acetyl-L-ornithine + 2-Oxoglutarate ⇌ N-Acetyl-L-glutamate 5-semialdehyde + L-Glutamate in the cytosol. Acetylornithine transaminase (EC 2.6.1.11), encoded by WP_070991160.1.
- N-Acetyl-L-glutamate 5-semialdehyde + H2O → Acetate + L-Glutamate 5-semialdehyde in the cytosol. N-acetylornithine deacetylase, encoded by WP_070991049.1.
- L-Glutamate 5-semialdehyde → 1-Pyrroline-5-carboxylate + H+ + H2O in the cytosol. L-glutamate 5-semialdehyde dehydratase (spontaneous), spontaneous (no gene).
- 1-Pyrroline-5-carboxylate + 2 H2O + NAD+ → L-Glutamate + H+ + NADH in the cytosol. 1-pyrroline-5-carboxylate dehydrogenase (EC 1.5.1.12), encoded by WP_070991743.1.
- ATP + L-Glutamate → ADP + L-Glutamate 5-phosphate in the cytosol. Glutamate 5-kinase (EC 2.7.2.11), encoded by WP_070989835.1 or WP_070993520.1.
- L-Glutamate 5-phosphate + H+ + NADPH → L-Glutamate 5-semialdehyde + NADP+ + Phosphate in the cytosol. Glutamate-5-semialdehyde dehydrogenase (EC 1.2.1.41), encoded by WP_070989833.1.
- L-Glutamate + 2-keto-4-methylthiobutyrate → 2-Oxoglutarate + L-Methionine in the cytosol. 2-keto-4-methylthiobutyrate transamination (EC 2.6.1.5, 2.6.1.57), no gene assigned.
- 2-Oxoglutarate + N2-Succinyl-L-ornithine → L-Glutamate + N2-Succinyl-L-glutamate 5-semialdehyde in the cytosol. Succinylornithine transaminase (EC 2.6.1.81), encoded by WP_070990556.1 or WP_070991160.1.
- H2O + NAD+ + N2-Succinyl-L-glutamate 5-semialdehyde → 2 H+ + NADH + N2-Succinyl-L-glutamate in the cytosol. Succinylglutamic semialdehyde dehydrogenase (EC 1.2.1.71), encoded by WP_070990735.1 or WP_070991158.1.
- H2O + N2-Succinyl-L-glutamate → L-Glutamate + Succinate in the cytosol. Succinylglutamate desuccinylase (EC 3.5.1.96), encoded by WP_070990389.1.
- 1-Pyrroline-5-carboxylate + 2 H+ + NADPH → NADP+ + L-Proline in the cytosol. Pyrroline-5-carboxylate reductase (EC 1.5.1.2), encoded by WP_070991927.1.
- FAD + L-Proline → 1-Pyrroline-5-carboxylate + FADH2 + H+ in the cytosol. Proline dehydrogenase (EC 1.5.99.8), encoded by WP_070991743.1.
- H2O + NAD+ + Succinic semialdehyde → 2 H+ + NADH + Succinate in the cytosol. Succinate-semialdehyde dehydrogenase (NAD) (EC 1.2.1.24), encoded by WP_070989930.1.
- H2O + NADP+ + Succinic semialdehyde → 2 H+ + NADPH + Succinate in the cytosol. Succinate-semialdehyde dehydrogenase (NADP) (EC 1.2.1.79), encoded by WP_070989930.1.
- S-Adenosylmethioninamine + Putrescine → 5-Methylthioadenosine + H+ + Spermidine in the cytosol. Spermidine synthase (EC 2.5.1.16), encoded by WP_070991208.1 or WP_070992661.1.
- 5-Methylthioadenosine + H2O → 5-Methylthio-D-ribose + Adenine in the cytosol. Methylthioadenosine nucleosidase (EC 3.2.2.9), encoded by WP_070993358.1.
- 5-Methylthio-D-ribose + ATP → ADP + H+ + 5-Methylthio-5-deoxy-D-ribose 1-phosphate in the cytosol. 5-methylthioribose kinase (EC 2.7.1.100), encoded by WP_070990057.1 or WP_070991820.1.
- 5-Methylthio-5-deoxy-D-ribose 1-phosphate ⇌ 5-Methylthio-5-deoxy-D-ribulose 1-phosphate in the cytosol. 5-methylthioribose-1-phosphate isomerase (EC 5.3.1.23), encoded by WP_070990055.1 or WP_070991820.1.
- 5-Methylthio-5-deoxy-D-ribulose 1-phosphate → H2O + 2,3-diketo-5-methylthio-1-phosphopentane in the cytosol. 5-Methylthio-5-deoxy-D-ribulose 1-phosphate dehydratase (EC 4.2.1.109), encoded by WP_070990049.1.
- H2O + O2 + 2,3-diketo-5-methylthio-1-phosphopentane → Formate + 2 H+ + Phosphate + 2-keto-4-methylthiobutyrate in the cytosol. 2,3-diketo-5-methylthio-1-phosphopentane degradation reaction, no gene assigned.
- L-Arginine + Succinyl-CoA → CoA + H+ + N2-Succinyl-L-arginine in the cytosol. Arginine succinyltransferase (EC 2.3.1.109), encoded by WP_070991159.1.
- 2 H+ + 2 H2O + N2-Succinyl-L-arginine → CO2 + 2 Ammonium + N2-Succinyl-L-ornithine in the cytosol. Succinylarginine dihydrolase (EC 3.5.3.23), encoded by WP_070990556.1 or WP_070991160.1.
- Ornithine → Ammonium + L-Proline in the cytosol. Ornithine cyclodeaminase (EC 4.3.1.12), encoded by WP_070990220.1 or WP_070990602.1 or WP_070993621.1.
- H+ + Ornithine → CO2 + Putrescine in the cytosol. Ornithine Decarboxylase (EC 4.1.1.17), encoded by WP_070992704.1 or WP_070993212.1.
- S-Adenosyl-L-methionine + H+ → S-Adenosylmethioninamine + CO2 in the cytosol. Adenosylmethionine decarboxylase (EC 4.1.1.50), encoded by WP_070986382.1.
- H2O + L-Prolinylglycine → Glycine + L-Proline in the cytosol. Aminopeptidase (pro-gly), encoded by WP_070990797.1 or WP_070992933.1 or WP_070993410.1 or WP_070993458.1.
- L-Arginine + H+ → Agmatine + CO2 in the periplasm. Arginine decarboxylase (EC 4.1.1.19), encoded by WP_070993177.1.
- 2 ATP + L-Glutamine + H2O + Bicarbonate → 2 ADP + Carbamoyl phosphate + L-Glutamate + 2 H+ + Phosphate in the cytosol. Carbamoyl-phosphate synthase (glutamine-hydrolysing) (EC 6.3.5.5), encoded by WP_070989787.1 or WP_070991510.1 or WP_070991511.1 or (WP_070991510.1 and WP_070991511.1).

Genes: WP_070990735.1, WP_070991047.1, WP_070991049.1, WP_070991160.1, WP_070986382.1, WP_070992905.1, WP_070993176.1, WP_070991048.1, WP_070991874.1, WP_070990797.1, WP_070992933.1, WP_070993410.1, WP_070993458.1, WP_070992659.1, WP_070993177.1, WP_070991044.1, WP_070991045.1, WP_070991159.1, WP_070989787.1, WP_070991510.1, WP_070991511.1, WP_070989833.1, WP_070989835.1, WP_070993520.1, WP_070990049.1, WP_070993358.1, WP_070990055.1, WP_070991820.1, WP_070990057.1, WP_070991046.1, WP_070990220.1, WP_070990602.1, WP_070993621.1, WP_070992704.1, WP_070993212.1, WP_070991743.1, WP_070991927.1, WP_070990556.1, WP_070990389.1, WP_070991158.1, WP_070991208.1, WP_070992661.1, WP_070989930.1